Pathway: Integrated stress response (ISR) signaling pathway - Scophthalmus maximus (turbot)
KEGG pathway smau04156
Organism: Scophthalmus maximus (turbot) (Eukaryotes > Animals > Fishes > other Teleostei)
The steps and any description are KEGG's general ones. This genome's genes are matched to them by orthology.
Class: Cellular Processes > Cell growth and death

Genes:
eif2s1b (118290157): eukaryotic translation initiation factor 2 subunit 1b [K03237]
eif2s2 (118316832): translation initiation factor 2 subunit 2 [K03238]
eif2b1 (118310441): translation initiation factor eIF-2B subunit alpha [K03239]
eif2b5 (118311184): translation initiation factor eIF-2B subunit epsilon [K03240]
eif2b3 (118310510): translation initiation factor eIF-2B subunit gamma [K03241]
eif2s3 (118290996): translation initiation factor 2 subunit 3 [K03242]
eif2b4 (118290539): translation initiation factor eIF-2B subunit delta [K03680]
eif2b2 (118290546): translation initiation factor eIF-2B subunit beta [K03754]
hspa9 (118318998): stress-70 protein, mitochondrial [K04043]
hspd1 (118320375): 60 kDa heat shock protein, mitochondrial [K04077; EC 5.6.1.7]
hsp90aa1.2 (118289948): heat shock protein 90, alpha (cytosolic), class A member 1, tandem duplicate 2 [K04079]
hsp90aa1.1 (118289949): heat shock protein HSP 90-alpha 1 [K04079]
hsp90ab1 (118290153): heat shock protein HSP 90-beta [K04079]
atf4b (118288769): activating transcription factor 4b [K04374]
atf4a (118312015): cyclic AMP-dependent transcription factor ATF-4 [K04374]
ddit3 (118310112): DNA damage-inducible transcript 3 protein isoform X1 [K04452]
tnfrsfa (118284772): tumor necrosis factor receptor superfamily member 10A/B [K04722]
hdr (118314143): tumor necrosis factor receptor superfamily member 10A/B [K04722]
118286475: serine/threonine-protein phosphatase PP1-beta catalytic subunit-like isoform X1 [K06269; EC 3.1.3.16]
ppp1cab (118287666): protein phosphatase 1, catalytic subunit, alpha isozyme b [K06269; EC 3.1.3.16]
ppp1caa (118289517): protein phosphatase 1, catalytic subunit, alpha isozyme a [K06269; EC 3.1.3.16]
118289817: serine/threonine-protein phosphatase PP1-beta catalytic subunit [K06269; EC 3.1.3.16]
118301616: serine/threonine-protein phosphatase PP1-beta catalytic subunit [K06269; EC 3.1.3.16]
ppp1cc (118313464): serine/threonine-protein phosphatase PP1-gamma catalytic subunit A [K06269; EC 3.1.3.16]
mtor (118316738): serine/threonine-protein kinase mTOR isoform X1 [K07203; EC 2.7.11.1]
rptor (118312328): regulatory-associated protein of mTOR isoform X1 [K07204]
118285958: glutathione-specific gamma-glutamylcyclotransferase 1-like [K07232; EC 4.3.2.7]
chac2 (118287384): putative glutathione-specific gamma-glutamylcyclotransferase 2 isoform X1 [K07232; EC 4.3.2.7]
chac1 (118290554): glutathione-specific gamma-glutamylcyclotransferase 1 [K07232; EC 4.3.2.7]
mlst8 (118287073): target of rapamycin complex subunit lst8 [K08266]
118283535: DNA-damage-inducible transcript 4 [K08270]
ddit4 (118287106): DNA-damage-inducible transcript 4 [K08270]
gabarapl2 (118315191): gamma-aminobutyric acid receptor-associated protein-like 2 [K08341]
zgc:92606 (118315624): gamma-aminobutyric acid receptor-associated protein-like 1 [K08341]
gabarapa (118318669): GABA(A) receptor-associated protein a [K08341]
lonp1 (118318420): lon protease homolog, mitochondrial [K08675; EC 3.4.21.53]
eif2ak3 (118286030): eukaryotic translation initiation factor 2-alpha kinase 3 isoform X1 [K08860; EC 2.7.11.1]
atf3 (118290478): cyclic AMP-dependent transcription factor ATF-3 [K09032]
118299500: uncharacterized protein LOC118299500 [K09044]
hspa5 (118285024): endoplasmic reticulum chaperone BiP [K09490; EC 5.6.1.10]
telo2 (118287920): telomere length regulation protein TEL2 homolog [K11137]
akt1s1 (118288635): uncharacterized protein akt1s1 isoform X1 [K16184]
eif2ak1 (118288131): eukaryotic translation initiation factor 2-alpha kinase 1 isoform X1 [K16194; EC 2.7.11.1]
118283298: interferon-induced, double-stranded RNA-activated protein kinase isoform X1 [K16195; EC 2.7.11.1]
118283304: interferon-induced, double-stranded RNA-activated protein kinase [K16195; EC 2.7.11.1]
eif2ak4 (118285845): eIF-2-alpha kinase GCN2 [K16196; EC 2.7.11.1]
118309023: protein phosphatase 1 regulatory subunit 15B [K17558]
ppp1r15b (118315307): protein phosphatase 1 regulatory subunit 15B [K17558]
118309530: tribbles homolog 3 [K19518]
grb10b (118299682): growth factor receptor-bound protein 10 isoform X1 [K20064]
118311103: growth factor receptor-bound protein 10-like isoform X1 [K20064]
si:dkeyp-97e7.9 (118309412): DEP domain-containing mTOR-interacting protein [K20402]
deptor (118316945): DEP domain-containing mTOR-interacting protein isoform X1 [K20402]
tti1 (118316877): TELO2-interacting protein 1 homolog isoform X2 [K20403]
fgf21 (118288030): fibroblast growth factor 21 [K22429]
chchd2 (118299152): coiled-coil-helix-coiled-coil-helix domain-containing protein 2 [K22758]
chchd10 (118312479): coiled-coil-helix-coiled-coil-helix domain-containing protein 10 [K22759]
oma1 (118318171): metalloendopeptidase OMA1, mitochondrial isoform X1 [K23010; EC 3.4.24.-]
